# RNA processing > RNA surveillance > mRNA deadenylation-dependent decay > mRNA decapping complex

Organism: Helianthus annuus
Source: MapMan bin assignment (PLAZA 5.0)

RNA processing > RNA surveillance > mRNA deadenylation-dependent decay > mRNA decapping complex > regulatory component DCP1 (6):
HanXRQChr01g0022951, HanXRQChr02g0057391, HanXRQChr04g0116351, HanXRQChr04g0123231, HanXRQChr09g0238361, HanXRQChr10g0301581

RNA processing > RNA surveillance > mRNA deadenylation-dependent decay > mRNA decapping complex > hydrolase component DCP2 (1):
HanXRQChr15g0496951

RNA processing > RNA surveillance > mRNA deadenylation-dependent decay > mRNA decapping complex > scaffold component VCS (3):
- HanXRQChr11g0334581
- HanXRQChr13g0409211
- HanXRQChr03g0077781

Identifier: 16.4.2.2
Parent bin: RNA processing > RNA surveillance > mRNA deadenylation-dependent decay
Child terms with annotated genes: RNA processing > RNA surveillance > mRNA deadenylation-dependent decay > mRNA decapping complex > regulatory component DCP1 (6); RNA processing > RNA surveillance > mRNA deadenylation-dependent decay > mRNA decapping complex > hydrolase component DCP2 (1); RNA processing > RNA surveillance > mRNA deadenylation-dependent decay > mRNA decapping complex > scaffold component VCS (3)
